Organism: Oryza meridionalis
Source: PlantRegMap
Method: promoter scan with the factor's binding motif, no further support

Genes with the motif in their promoter (517):
EIF6 MED11 NCRNA_1281 NCRNA_1706 NCRNA_19 NCRNA_2053 NCRNA_2092 NCRNA_311 NCRNA_326 NCRNA_354 NCRNA_368 NCRNA_403 NCRNA_414 NCRNA_543 NCRNA_60 NCRNA_603 NCRNA_6825 NCRNA_7095 NCRNA_7155 NCRNA_735 NCRNA_950 NCRNA_951 OMERI01G00800 OMERI01G00940 OMERI01G03560
OMERI01G04060 OMERI01G04430 OMERI01G05090 OMERI01G05360 OMERI01G05450 OMERI01G06980 OMERI01G07400 OMERI01G07780 OMERI01G07820 OMERI01G07920 OMERI01G08860 OMERI01G09590 OMERI01G10250 OMERI01G10660 OMERI01G11550 OMERI01G11560 OMERI01G12360 OMERI01G13450 OMERI01G15020 OMERI01G17440 OMERI01G20060 OMERI01G20170 OMERI01G21020 OMERI01G21120 OMERI01G21230
OMERI01G21370 OMERI01G21650 OMERI01G21830 OMERI01G24490 OMERI01G25980 OMERI01G26200 OMERI01G26580 OMERI01G27760 OMERI01G28000 OMERI01G28540 OMERI01G28820 OMERI01G29010 OMERI01G29710 OMERI01G30120 OMERI01G30160 OMERI01G30170 OMERI01G30770 OMERI01G30850 OMERI01G31510 OMERI01G32400 OMERI01G33120 OMERI01G33420 OMERI01G34170 OMERI01G34220 OMERI01G34680
OMERI01G35670 OMERI01G36070 OMERI01G36520 OMERI01G36530 OMERI01G36600 OMERI01G37010 OMERI01G37120 OMERI01G37680 OMERI01G37830 OMERI01G38000 OMERI01G38110 OMERI01G38440 OMERI01G40350 OMERI01G40930 OMERI02G00030 OMERI02G00580 OMERI02G00670 OMERI02G00830 OMERI02G01560 OMERI02G01830 OMERI02G01860 OMERI02G02900 OMERI02G03910 OMERI02G04030 OMERI02G04120
OMERI02G05620 OMERI02G06400 OMERI02G06790 OMERI02G06890 OMERI02G07550 OMERI02G08270 OMERI02G08630 OMERI02G08780 OMERI02G08920 OMERI02G09910 OMERI02G10870 OMERI02G10910 OMERI02G11020 OMERI02G11460 OMERI02G11470 OMERI02G11950 OMERI02G12690 OMERI02G13140 OMERI02G13400 OMERI02G14120 OMERI02G14940 OMERI02G15080 OMERI02G15510 OMERI02G15530 OMERI02G15690
OMERI02G17850 OMERI02G19400 OMERI02G22720 OMERI02G22950 OMERI02G22960 OMERI02G24830 OMERI02G25260 OMERI02G26210 OMERI02G26220 OMERI02G26950 OMERI02G27720 OMERI02G27990 OMERI02G28740 OMERI02G28770 OMERI02G29300 OMERI02G29800 OMERI02G31690 OMERI02G31880 OMERI02G32610 OMERI02G32660 OMERI02G32970 OMERI02G33370 OMERI02G34280 OMERI02G34330 OMERI02G34850
OMERI02G35260 OMERI03G00930 OMERI03G02450 OMERI03G03110 OMERI03G03210 OMERI03G03350 OMERI03G03370 OMERI03G03510 OMERI03G05530 OMERI03G06140 OMERI03G06250 OMERI03G06810 OMERI03G07610 OMERI03G09130 OMERI03G10810 OMERI03G11040 OMERI03G11080 OMERI03G11090 OMERI03G11590 OMERI03G12010 OMERI03G12590 OMERI03G12690 OMERI03G13030 OMERI03G13460 OMERI03G13470
OMERI03G14350 OMERI03G14500 OMERI03G16300 OMERI03G16590 OMERI03G16920 OMERI03G17750 OMERI03G21140 OMERI03G21670 OMERI03G21800 OMERI03G23380 OMERI03G25130 OMERI03G25180 OMERI03G25190 OMERI03G26370 OMERI03G27030 OMERI03G27840 OMERI03G28570 OMERI03G28680 OMERI03G28710 OMERI03G29030 OMERI03G29770 OMERI03G30320 OMERI03G30740 OMERI03G31070 OMERI03G32080
OMERI03G33470 OMERI03G33850 OMERI03G33910 OMERI03G34030 OMERI03G34210 OMERI03G34310 OMERI03G34480 OMERI03G35590 OMERI03G35870 OMERI03G37830 OMERI03G38300 OMERI04G00370 OMERI04G00880 OMERI04G01210 OMERI04G03300 OMERI04G05160 OMERI04G08790 OMERI04G09860 OMERI04G09970 OMERI04G09980 OMERI04G10790 OMERI04G11070 OMERI04G11660 OMERI04G13060 OMERI04G13370
OMERI04G13550 OMERI04G13590 OMERI04G14010 OMERI04G14340 OMERI04G14670 OMERI04G16880 OMERI04G17060 OMERI04G17770 OMERI04G17990 OMERI04G18000 OMERI04G18580 OMERI04G19360 OMERI04G19830 OMERI04G19840 OMERI04G21860 OMERI04G22650 OMERI04G24450 OMERI04G24510 OMERI04G24910 OMERI04G25120 OMERI04G25200 OMERI04G25850 OMERI04G26070 OMERI05G00890 OMERI05G01060
OMERI05G01290 OMERI05G01820 OMERI05G02360 OMERI05G03330 OMERI05G03900 OMERI05G05690 OMERI05G05730 OMERI05G06410 OMERI05G06770 OMERI05G08370 OMERI05G08400 OMERI05G08900 OMERI05G09250 OMERI05G10160 OMERI05G12030 OMERI05G12050 OMERI05G12150 OMERI05G13180 OMERI05G15780 OMERI05G16590 OMERI05G16680 OMERI05G16810 OMERI05G17860 OMERI05G17990 OMERI05G18010
OMERI05G19110 OMERI05G20740 OMERI05G21000 OMERI05G21050 OMERI05G21170 OMERI05G22360 OMERI05G23510 OMERI05G23650 OMERI06G00020 OMERI06G00760 OMERI06G00930 OMERI06G01100 OMERI06G01560 OMERI06G03060 OMERI06G03170 OMERI06G05010 OMERI06G06240 OMERI06G06670 OMERI06G07410 OMERI06G07780 OMERI06G08210 OMERI06G08400 OMERI06G08410 OMERI06G09310 OMERI06G09790
OMERI06G09920 OMERI06G10000 OMERI06G10320 OMERI06G11300 OMERI06G14100 OMERI06G14730 OMERI06G15750 OMERI06G19000 OMERI06G19050 OMERI06G19110 OMERI06G20090 OMERI06G20200 OMERI06G20730 OMERI06G21770 OMERI06G21810 OMERI06G22990 OMERI06G23050 OMERI06G24400 OMERI06G24970 OMERI06G26090 OMERI06G26740 OMERI06G27230 OMERI06G27560 OMERI06G28270 OMERI06G28280
OMERI07G00500 OMERI07G00560 OMERI07G01290 OMERI07G01880 OMERI07G01890 OMERI07G01900 OMERI07G02210 OMERI07G02470 OMERI07G03500 OMERI07G03510 OMERI07G03580 OMERI07G03750 OMERI07G04160 OMERI07G04900 OMERI07G05800 OMERI07G05890 OMERI07G06720 OMERI07G06880 OMERI07G07060 OMERI07G07660 OMERI07G07870 OMERI07G09650 OMERI07G09660 OMERI07G12360 OMERI07G13180
OMERI07G13700 OMERI07G14080 OMERI07G15860 OMERI07G17050 OMERI07G17230 OMERI07G17540 OMERI07G19120 OMERI07G19360 OMERI07G19580 OMERI07G20090 OMERI07G20290 OMERI07G20490 OMERI07G20590 OMERI07G20750 OMERI07G21910 OMERI07G21970 OMERI07G22220 OMERI07G22890 OMERI07G23000 OMERI07G23610 OMERI07G23700 OMERI07G23770 OMERI07G23830 OMERI07G23900 OMERI08G00130
OMERI08G00680 OMERI08G01870 OMERI08G01890 OMERI08G02840 OMERI08G02870 OMERI08G04600 OMERI08G05250 OMERI08G05510 OMERI08G05920 OMERI08G06610 OMERI08G06990 OMERI08G07450 OMERI08G07640 OMERI08G08720 OMERI08G10930 OMERI08G11010 OMERI08G11030 OMERI08G11300 OMERI08G11930 OMERI08G12190 OMERI08G12240 OMERI08G12290 OMERI08G12830 OMERI08G12930 OMERI08G13150
OMERI08G14130 OMERI08G14260 OMERI08G14690 OMERI08G15600 OMERI08G16110 OMERI08G16630 OMERI08G17220 OMERI08G17290 OMERI08G17470 OMERI08G17690 OMERI08G18020 OMERI08G18440 OMERI08G18640 OMERI09G01200 OMERI09G02570 OMERI09G02820 OMERI09G02950 OMERI09G03060 OMERI09G03880 OMERI09G05170 OMERI09G06020 OMERI09G07630 OMERI09G09750 OMERI09G09760 OMERI09G10870
OMERI09G11040 OMERI09G11050 OMERI09G11120 OMERI09G11390 OMERI09G11580 OMERI09G11830 OMERI09G11960 OMERI09G12670 OMERI09G13060 OMERI09G13150 OMERI09G13230 OMERI09G14540 OMERI10G00890 OMERI10G01230 OMERI10G01320 OMERI10G02050 OMERI10G02920 OMERI10G03700 OMERI10G04460 OMERI10G06920 OMERI10G07160 OMERI10G07340 OMERI10G07540 OMERI10G08500 OMERI10G08960
OMERI10G09700 OMERI10G10140 OMERI10G11600 OMERI10G11890 OMERI10G13360 OMERI10G13700 OMERI10G13870 OMERI10G13940 OMERI11G00840 OMERI11G01010 OMERI11G01090 OMERI11G01470 OMERI11G01820 OMERI11G02260 OMERI11G02650 OMERI11G03510 OMERI11G04470 OMERI11G05800 OMERI11G07930 OMERI11G08740 OMERI11G11000 OMERI11G12330 OMERI11G12960 OMERI11G13150 OMERI11G13210
OMERI11G13240 OMERI11G13540 OMERI11G14240 OMERI11G14410 OMERI11G15590 OMERI11G16180 OMERI11G17770 OMERI11G17910 OMERI11G17920 OMERI11G17930 OMERI11G17940 OMERI11G18460 OMERI12G00250 OMERI12G00740 OMERI12G01420 OMERI12G01530 OMERI12G01560 OMERI12G01640 OMERI12G01830 OMERI12G02050 OMERI12G03080 OMERI12G03380 OMERI12G04070 OMERI12G04830 OMERI12G06060
OMERI12G06680 OMERI12G07830 OMERI12G08620 OMERI12G09330 OMERI12G09370 OMERI12G09610 OMERI12G11520 OMERI12G11920 OMERI12G11970 OMERI12G12120 OMERI12G13640 OMERI12G13990 THI1 TRNA_173 TRNA_208 TRNA_304 TRNA_517

Regulon: OMERI09G12670 targets
